Pathway: Lysosome - Cetobacterium somerae
KEGG pathway csom04142
Organism: Cetobacterium somerae (Prokaryotes > Bacteria > Fusobacteriota > Cetobacterium)
Projected from a reference pathway through KEGG orthologs, so not all of it need apply to this organism.
Class: Cellular Processes > Transport and catabolism

Genes:
* MKD34_00965: glycoside hydrolase [K01186; EC 3.2.1.18]
* MKD34_01305: N(4)-(beta-N-acetylglucosaminyl)-L-asparaginase [K01444; EC 3.5.1.26]
